Organism: Parasphingorhabdus halotolerans. Proteins placed by automatic annotation (unreviewed entries).

Sub-pathway: L-glutamate 5-semialdehyde from L-glutamate
Step 1 of 2: glutamate 5-kinase (EC 2.7.2.11). Genes: proB (HF685_08380, A0A6H2DLR7)
  L-glutamate + ATP = L-glutamyl 5-phosphate + ADP [RHEA:14877]
Step 2 of 2: glutamate-5-semialdehyde dehydrogenase (EC 1.2.1.41). Genes: proA (HF685_11525, A0A6H2DPZ7)
  L-glutamate 5-semialdehyde + phosphate + NADP(+) = L-glutamyl 5-phosphate + NADPH + H(+) [RHEA:19541]

Sub-pathway: L-proline from L-glutamate 5-semialdehyde
Step 1 of 1: pyrroline-5-carboxylate reductase (EC 1.5.1.2). Genes: proC (HF685_14520, A0A6H2DQE8)
  L-proline + NADP(+) = (S)-1-pyrroline-5-carboxylate + NADPH + 2 H(+) [RHEA:14109]
  L-proline + NAD(+) = (S)-1-pyrroline-5-carboxylate + NADH + 2 H(+) [RHEA:14105]

Pathway: L-proline biosynthesis (amino-acid biosynthesis) in Parasphingorhabdus halotolerans.
